Phenylalanine, tyrosine and tryptophan biosynthesis - Flavobacterium keumense
KEGG pathway fke00400
Organism: Flavobacterium keumense (Prokaryotes > Bacteria > Bacteroidota > Flavobacterium)
Projected from a reference pathway through KEGG orthologs, so not all of it need apply to this organism.
Only part of this genome's gene assignments is listed here.
Class: Metabolism > Amino acid metabolism

Tryptophan biosynthesis, chorismate => tryptophan (module M00023, complete in this genome):
(1) Chorismate => Anthranilate. Chorismate + Ammonia <=> Anthranilate + Pyruvate + H2O (R00985, EC 4.1.3.27). Catalysed by anthranilate synthase component I: MG292_07675; anthranilate synthase component II: MG292_07670. Alternatively: Chorismate + L-Glutamine <=> Anthranilate + Pyruvate + L-Glutamate (R00986, EC 4.1.3.27). Catalysed by anthranilate synthase component I: MG292_07675; anthranilate synthase component II: MG292_07670.
(2) Anthranilate <=> N-(5-Phospho-D-ribosyl)anthranilate. N-(5-Phospho-D-ribosyl)anthranilate + Diphosphate <=> Anthranilate + 5-Phospho-alpha-D-ribose 1-diphosphate (R01073, EC 2.4.2.18). Catalysed by anthranilate phosphoribosyltransferase: trpD (MG292_07665).
(3) N-(5-Phospho-D-ribosyl)anthranilate <=> 1-(2-Carboxyphenylamino)-1-deoxy-D-ribulose 5-phosphate (R03509, EC 5.3.1.24). Catalysed by phosphoribosylanthranilate isomerase: MG292_07655.
(4) 1-(2-Carboxyphenylamino)-1-deoxy-D-ribulose 5-phosphate <=> Indoleglycerol phosphate. 1-(2-Carboxyphenylamino)-1-deoxy-D-ribulose 5-phosphate <=> Indoleglycerol phosphate + CO2 + H2O (R03508, EC 4.1.1.48). Catalysed by indole-3-glycerol phosphate synthase: trpC (MG292_07660).
(5) Indoleglycerol phosphate <=> L-Tryptophan. L-Serine + Indoleglycerol phosphate <=> L-Tryptophan + D-Glyceraldehyde 3-phosphate + H2O (R02722, EC 4.2.1.20). Catalysed by tryptophan synthase alpha chain: trpA (MG292_07640); tryptophan synthase beta chain: trpB (MG292_07650).

Shikimate pathway, phosphoenolpyruvate + erythrose-4P => chorismate (module M00022, partly present):
(1) Phosphoenolpyruvate + D-Erythrose 4-phosphate => 2-Dehydro-3-deoxy-D-arabino-heptonate 7-phosphate. Reaction R01826.
(2) 2-Dehydro-3-deoxy-D-arabino-heptonate 7-phosphate => 3-Dehydroquinate. 2-Dehydro-3-deoxy-D-arabino-heptonate 7-phosphate <=> 3-Dehydroquinate + Orthophosphate (R03083, EC 4.2.3.4). Catalysed by 3-dehydroquinate synthase: aroB (MG292_08450).
(3) 3-Dehydroquinate <=> 3-Dehydroshikimate. 3-Dehydroquinate <=> 3-Dehydroshikimate + H2O (R03084, EC 4.2.1.10). Catalysed by 3-dehydroquinate dehydratase II: aroQ (MG292_10660).
(4) 3-Dehydroshikimate <=> Shikimate. Reaction R02413.
(5) Shikimate => Shikimate 3-phosphate. ATP + Shikimate <=> ADP + Shikimate 3-phosphate (R02412, EC 2.7.1.71). Catalysed by shikimate kinase: MG292_06950.
(6) Shikimate 3-phosphate <=> 5-O-(1-Carboxyvinyl)-3-phosphoshikimate. Phosphoenolpyruvate + Shikimate 3-phosphate <=> Orthophosphate + 5-O-(1-Carboxyvinyl)-3-phosphoshikimate (R03460, EC 2.5.1.19). Catalysed by 3-phosphoshikimate 1-carboxyvinyltransferase: aroA (MG292_04985).
(7) 5-O-(1-Carboxyvinyl)-3-phosphoshikimate => Chorismate. 5-O-(1-Carboxyvinyl)-3-phosphoshikimate <=> Chorismate + Orthophosphate (R01714, EC 4.2.3.5). Catalysed by chorismate synthase: aroC (MG292_09615).

Phenylalanine biosynthesis, chorismate => phenylpyruvate => phenylalanine (module M00024, partly present):
(1) Chorismate <=> Prephenate (R01715, EC 5.4.99.5). Catalysed by chorismate mutase: MG292_04965.
(2) Prephenate => Phenylpyruvate. Prephenate <=> Phenylpyruvate + H2O + CO2 (R01373, EC 4.2.1.51). Catalysed by prephenate dehydratase: MG292_04950.
(3) Phenylpyruvate <=> L-Phenylalanine. L-Phenylalanine + 2-Oxoglutarate <=> Phenylpyruvate + L-Glutamate (R00694, EC 2.6.1.1, 2.6.1.9). Catalysed by aspartate aminotransferase: MG292_01110, MG292_11085; histidinol-phosphate aminotransferase: hisC (MG292_08675).

Tyrosine biosynthesis, chorismate => HPP => tyrosine (module M00025, partly present):
(1) Chorismate <=> Prephenate. Reaction R01715 (MG292_04965), as in step 1 of module M00024.
(2) Prephenate <=> 3-(4-Hydroxyphenyl)pyruvate. Prephenate + NAD+ <=> 3-(4-Hydroxyphenyl)pyruvate + CO2 + NADH + H+ (R01728, EC 1.3.1.12). Catalysed by prephenate dehydrogenase: MG292_04960.
(3) 3-(4-Hydroxyphenyl)pyruvate <=> L-Tyrosine. L-Tyrosine + 2-Oxoglutarate <=> 3-(4-Hydroxyphenyl)pyruvate + L-Glutamate (R00734, EC 2.6.1.1, 2.6.1.9). Catalysed by aspartate aminotransferase: MG292_01110, MG292_11085; histidinol-phosphate aminotransferase: hisC.

Further reactions:
L-Arogenate => L-Phenylalanine. L-Arogenate <=> L-Phenylalanine + H2O + CO2 (R00691, EC 4.2.1.51). Catalysed by prephenate dehydratase: MG292_04950.
Indoleglycerol phosphate <=> Indole. Indoleglycerol phosphate <=> Indole + D-Glyceraldehyde 3-phosphate (R02340, EC 4.2.1.20). Catalysed by tryptophan synthase alpha chain: trpA; tryptophan synthase beta chain: trpB.
Indole => L-Tryptophan. L-Serine + Indole <=> L-Tryptophan + H2O (R00674, EC 4.2.1.20). Catalysed by tryptophan synthase alpha chain: trpA; tryptophan synthase beta chain: trpB.

Modules complete in this genome:
Tryptophan biosynthesis, chorismate => tryptophan (M00023)
